Organism: Salvia bowleyana
Source: MapMan bin assignment (PLAZA 5.0)

Basal factor (2):
SalBow7G2073, SalBow7G0297

Initiation factor (1):
SalBow1G4613

Initiation factor (1):
SalBow1G3615

CCG-interacting transcriptional regulator (1):
SalBow6G2487

TFIf basal factor heterodimer (1):
SalBow2G0170

Termination factor (1):
SalBow6G4532

MapMan bin: RNA biosynthesis > RNA polymerase I-dependent transcription
Identifier: 15.2
Parent bin: RNA biosynthesis
Child terms with annotated genes: RNA biosynthesis > RNA polymerase I-dependent transcription > basal transcription factor (TFIa/RRN3) (2); RNA biosynthesis > RNA polymerase I-dependent transcription > transcription initiation factor (BRP1) (1); RNA biosynthesis > RNA polymerase I-dependent transcription > transcription initiation factor (CCG/MEE12) (1); RNA biosynthesis > RNA polymerase I-dependent transcription > CCG-interacting transcriptional regulator (CBP) (1); RNA biosynthesis > RNA polymerase I-dependent transcription > TFIf basal transcription factor heterodimer (1); RNA biosynthesis > RNA polymerase I-dependent transcription > transcription termination factor (TTF1) (1)
